Pyrimidine Ribonucleosides Degradation (SMP0502838)

Organism: Raoultella planticola
Category: Metabolite Pathway / Metabolic
Propagated by homology from SMP0002038

Summary:
Cytidine and uridine are transported through their corresponding nucleoside hydrogen symporters. Once cytidine is incorporated into the cytosol, it is deaminated through a reaction with water and a hydrogen ion through a cytidine deaminase resulting in the release of ammonium and uridine. Uridine is then lyased by a phosphate through a uridine phosphorylase resulting in the release of a uracil and an alpha-D-ribose-1-phosphate. This compound is then transformed into an isomer D-ribose 5-phosphate through an alpha-D-ribose 1,5-phosphomutase. This compound is then incorporated into the pentose phosphate pathway.

Genes in the diagram:
DN603_01975, ushA

Compounds and other labels in the diagram:
3'-UMP; Ammonium; Cytidine; D-Ribose 5-phosphate; Hydrogen Ion; Phosphate; Ribose 1-phosphate; Uracil; Uridine; Uridine 2',3'-cyclic phosphate ; Water